Organism: Rattus norvegicus (translated from human by orthology)

Regulation collected from pathway and interaction resources:
1. A0A0G2JSI8 regulates transcription of [this gene product] [HTRIdb; PMID 20610535]

Target: Cyp39a1
Identifier: D4AE09